A KEGG organism pathway
Organism: Allobrachymonas wangyanguii (Prokaryotes > Bacteria > Betaproteobacteria > Allobrachymonas)
The steps and any description are KEGG's general ones. This genome's genes are matched to them by orthology.
Only part of this genome's gene assignments is listed here.

## Reaction sequence 1 (genes listed for only part of it)
1) D-Erythrose 4-phosphate <=> 4-Phospho-D-erythronate. Reaction R01825.
2) 4-Phospho-D-erythronate <=> 2-Oxo-3-hydroxy-4-phosphobutanoate. Reaction R04210.
3) 2-Oxo-3-hydroxy-4-phosphobutanoate <=> O-Phospho-4-hydroxy-L-threonine. O-Phospho-4-hydroxy-L-threonine + 2-Oxoglutarate <=> 2-Oxo-3-hydroxy-4-phosphobutanoate + L-Glutamate (R05085, EC 2.6.1.52). Catalysed by phosphoserine aminotransferase: serC (ACI3EV_04225).
4) O-Phospho-4-hydroxy-L-threonine => 2-Amino-3-oxo-4-phosphonooxybutyrate. O-Phospho-4-hydroxy-L-threonine + NAD+ <=> 2-Amino-3-oxo-4-phosphonooxybutyrate + NADH + H+ (R05681, EC 1.1.1.262). Catalysed by 4-hydroxythreonine-4-phosphate dehydrogenase: pdxA (ACI3EV_07745).
5) 2-Amino-3-oxo-4-phosphonooxybutyrate => 3-Amino-2-oxopropyl phosphate. 2-Amino-3-oxo-4-phosphonooxybutyrate <=> 3-Amino-2-oxopropyl phosphate + CO2 (R07406, EC 1.1.1.262). Catalysed by 4-hydroxythreonine-4-phosphate dehydrogenase: pdxA.
6) 3-Amino-2-oxopropyl phosphate => Pyridoxine phosphate. Reaction R05838.
7) Pyridoxine phosphate => Pyridoxal phosphate. Pyridoxine phosphate + Oxygen <=> Hydrogen peroxide + Pyridoxal phosphate (R00278, EC 1.4.3.5). Catalysed by pyridoxamine 5'-phosphate oxidase: pdxH (ACI3EV_08200).

## Further reactions
- O-Phospho-4-hydroxy-L-threonine => 4-Hydroxy-L-threonine. O-Phospho-4-hydroxy-L-threonine + H2O <=> 4-Hydroxy-L-threonine + Orthophosphate (R05086, EC 4.2.3.1). Catalysed by threonine synthase: thrC (ACI3EV_04915).
- Pyridoxine <=> Pyridoxal. Pyridoxine + Oxygen <=> Pyridoxal + Hydrogen peroxide (R01711, EC 1.4.3.5). Catalysed by pyridoxamine 5'-phosphate oxidase: pdxH.
- Pyridoxamine phosphate => Pyridoxal phosphate. Pyridoxamine phosphate + H2O + Oxygen <=> Pyridoxal phosphate + Ammonia + Hydrogen peroxide (R00277, EC 1.4.3.5). Catalysed by pyridoxamine 5'-phosphate oxidase: pdxH.
- Pyridoxamine <=> Pyridoxal. Pyridoxamine + H2O + Oxygen <=> Pyridoxal + Ammonia + Hydrogen peroxide (R01710, EC 1.4.3.5). Catalysed by pyridoxamine 5'-phosphate oxidase: pdxH.

The pathway described above: Vitamin B6 metabolism - Allobrachymonas wangyanguii
KEGG pathway bwn00750
Class: Metabolism > Metabolism of cofactors and vitamins
